IMP biosynthesis via salvage pathway in Xenorhabdus cabanillasii

Class: Purine metabolism. Proteins placed by automatic annotation (unreviewed entries).

Sub-pathway: IMP from hypoxanthine
Step 1 of 1: hypoxanthine phosphoribosyltransferase (EC 2.4.2.8). Genes: BDD26_0963 (A0A3D9UI84)
  GMP + diphosphate = guanine + 5-phospho-alpha-D-ribose 1-diphosphate [RHEA:25424]
  IMP + diphosphate = hypoxanthine + 5-phospho-alpha-D-ribose 1-diphosphate [RHEA:17973]

Sub-pathway: IMP from inosine
Step 1 of 1: inosine kinase (EC 2.7.1.73). Genes: gsk (BDD26_1885, A0A3D9UMC8)
  guanosine + ATP = GMP + ADP + H(+) [RHEA:27710]
  inosine + ATP = IMP + ADP + H(+) [RHEA:21140]
